Organism: Bifidobacterium olomucense. Proteins placed by automatic annotation (unreviewed entries).

Other members. Genes: pafA (G1C97_0388, A0A7Y0EVZ7), pup (G1C97_0387, A0A7Y0EWQ4)

Pathway: proteasomal Pup-dependent pathway (protein degradation) in Bifidobacterium olomucense.
